NAD(+) biosynthesis in Lactococcus garvieae Lg2

Class: Cofactor biosynthesis. Proteins placed by automatic annotation (unreviewed entries).

Sub-pathway: nicotinate D-ribonucleotide from nicotinate
Step 1 of 1: nicotinate phosphoribosyltransferase (EC 6.3.4.21). Genes: LCGL_0832 (F9VD91)
  5-phospho-alpha-D-ribose 1-diphosphate + nicotinate + ATP + H2O = nicotinate beta-D-ribonucleotide + ADP + phosphate + diphosphate [RHEA:36163]

Sub-pathway: deamido-NAD(+) from nicotinate D-ribonucleotide
Step 1 of 1: nicotinate-nucleotide adenylyltransferase (EC 2.7.7.18). Genes: nadD (LCGL_0831, F9VD90), nadD (LCGL_1875, F9VG84)
  nicotinate beta-D-ribonucleotide + ATP + H(+) = deamido-NAD(+) + diphosphate [RHEA:22860]

Sub-pathway: NAD(+) from deamido-NAD(+) (ammonia route)
Step 1 of 1: NAD(+) synthase (EC 6.3.1.5). Genes: nadE (LCGL_0834, F9VD93)
  deamido-NAD(+) + NH4(+) + ATP = AMP + diphosphate + NAD(+) + H(+) [RHEA:21188]
